alpha-Linolenic acid metabolism - Spongiibacter taiwanensis
KEGG pathway staw00592
Organism: Spongiibacter taiwanensis (Prokaryotes > Bacteria > other Gammaproteobacteria > Spongiibacter)
Derived from the reference map by orthology, which does not show that the pathway is active here.
Only part of this genome's gene assignments is listed here.
Class: Metabolism > Lipid metabolism

## Reactions
3-Oxo-OPC8-CoA => OPC6-CoA. OPC6-CoA + Acetyl-CoA <=> CoA + 3-Oxo-OPC8-CoA (R07891, EC 2.3.1.16). Catalysed by acetyl-CoA acyltransferase: fadA (NCG89_01065), NCG89_03930.
3-Oxo-OPC6-CoA => OPC4-CoA. OPC4-CoA + Acetyl-CoA <=> CoA + 3-Oxo-OPC6-CoA (R07895, EC 2.3.1.16). Catalysed by acetyl-CoA acyltransferase: fadA, NCG89_03930.
3-Oxo-OPC4-CoA => (+)-7-Isojasmonic acid CoA. (+)-7-Isojasmonic acid CoA + Acetyl-CoA <=> CoA + 3-Oxo-OPC4-CoA (R07899, EC 2.3.1.16). Catalysed by acetyl-CoA acyltransferase: fadA, NCG89_03930.
Phosphatidylcholine => (9Z,12Z,15Z)-Octadecatrienoic acid. Phosphatidylcholine + H2O <=> 1-Acyl-sn-glycero-3-phosphocholine + (9Z,12Z,15Z)-Octadecatrienoic acid (R07859, EC 3.1.1.4). Catalysed by TAG lipase / steryl ester hydrolase / phospholipase A2 / LPA acyltransferase: NCG89_02665, NCG89_14390.
